Dlgap2
Organism: Rattus norvegicus (translated from human by orthology)
Identifier: P97837
Protein name: DLG-associated protein 2

Regulation collected from pathway and interaction resources:
- Phosphorylation at Ser1012 by Camk2b [PhosphoSite]; Camk2a [PhosphoSite]